EMBL GEMs Terrimicrobium sacchariphilum NM 5: Transport, Inner Membrane
Organism: Terrimicrobium sacchariphilum NM 5
136 reactions and 60 genes.
The model file names no subsystems; reactions are grouped by the subsystem or pathway that their identifiers have in BiGG, VMH, KEGG or MetaCyc, so a group may be only a fragment of its pathway.

1. 1,2 diacylglycerol transport via flipping (periplasm to cytoplasm, n-C12:0)
   1,2-Diacyl-sn-glycerol (didodecanoyl, n-C12:0) [periplasm] → 1,2-Diacyl-sn-glycerol (didodecanoyl, n-C12:0) [cytosol]

2. 1,2 diacylglycerol transport via flipping (periplasm to cytoplasm, n-C14:0)
   1,2-Diacyl-sn-glycerol (ditetradecanoyl, n-C14:0) [periplasm] → 1,2-Diacyl-sn-glycerol (ditetradecanoyl, n-C14:0) [cytosol]

3. 1,2 diacylglycerol transport via flipping (periplasm to cytoplasm, n-C14:1)
   1,2-Diacyl-sn-glycerol (ditetradec-7-enoyl, n-C14:1) [periplasm] → 1,2-Diacyl-sn-glycerol (ditetradec-7-enoyl, n-C14:1) [cytosol]

4. 1,2 diacylglycerol transport via flipping (periplasm to cytoplasm, n-C16:0)
   1,2-Diacyl-sn-glycerol (dihexadecanoyl, n-C16:0) [periplasm] → 1,2-Diacyl-sn-glycerol (dihexadecanoyl, n-C16:0) [cytosol]

5. 1,2 diacylglycerol transport via flipping (periplasm to cytoplasm, n-C16:1)
   1,2-Diacyl-sn-glycerol (dihexadec-9-enoyl, n-C16:1) [periplasm] → 1,2-Diacyl-sn-glycerol (dihexadec-9-enoyl, n-C16:1) [cytosol]

6. 1,2 diacylglycerol transport via flipping (periplasm to cytoplasm, n-C18:0)
   1,2-Diacyl-sn-glycerol (dioctadecanoyl, n-C18:0) [periplasm] → 1,2-Diacyl-sn-glycerol (dioctadecanoyl, n-C18:0) [cytosol]

7. 1,2 diacylglycerol transport via flipping (periplasm to cytoplasm, n-C18:1)
   1,2-Diacyl-sn-glycerol (dioctadec-11-enoyl, n-C18:1) [periplasm] → 1,2-Diacyl-sn-glycerol (dioctadec-11-enoyl, n-C18:1) [cytosol]

8. 2-Acyl-sn-glycero-3-phosphoethanolamine (n-C12:0) transporter via facilitated diffusion (periplasm)
   2-Acyl-sn-glycero-3-phosphoethanolamine (n-C12:0) [periplasm] → 2-Acyl-sn-glycero-3-phosphoethanolamine (n-C12:0) [cytosol]

9. 2-Acyl-sn-glycero-3-phosphoethanolamine (n-C14:0) transporter via facilitated diffusion (periplasm)
   2-Acyl-sn-glycero-3-phosphoethanolamine (n-C14:0) [periplasm] → 2-Acyl-sn-glycero-3-phosphoethanolamine (n-C14:0) [cytosol]

10. 2-Acyl-sn-glycero-3-phosphoethanolamine (n-C14:1) transporter via facilitated diffusion (periplasm)
   2-Acyl-sn-glycero-3-phosphoethanolamine (n-C14:1) [periplasm] → 2-Acyl-sn-glycero-3-phosphoethanolamine (n-C14:1) [cytosol]

11. 2-Acyl-sn-glycero-3-phosphoethanolamine (n-C16:0) transporter via facilitated diffusion (periplasm)
   2-Acyl-sn-glycero-3-phosphoethanolamine (n-C16:0) [periplasm] → 2-Acyl-sn-glycero-3-phosphoethanolamine (n-C16:0) [cytosol]

12. 2-Acyl-sn-glycero-3-phosphoethanolamine (n-C16:1) transporter via facilitated diffusion (periplasm)
   2-Acyl-sn-glycero-3-phosphoethanolamine (n-C16:1) [periplasm] → 2-Acyl-sn-glycero-3-phosphoethanolamine (n-C16:1) [cytosol]

13. 2-Acyl-sn-glycero-3-phosphoethanolamine (n-C18:0) transporter via facilitated diffusion (periplasm)
   2-Acyl-sn-glycero-3-phosphoethanolamine (n-C18:0) [periplasm] → 2-Acyl-sn-glycero-3-phosphoethanolamine (n-C18:0) [cytosol]

14. 2-Acyl-sn-glycero-3-phosphoethanolamine (n-C18:1) transporter via facilitated diffusion (periplasm)
   2-Acyl-sn-glycero-3-phosphoethanolamine (n-C18:1) [periplasm] → 2-Acyl-sn-glycero-3-phosphoethanolamine (n-C18:1) [cytosol]

15. 2-Acyl-sn-glycero-3-phosphoglycerol (n-C12:0) transporter via facilitated diffusion (periplasm)
   2-Acyl-sn-glycero-3-phosphoglycerol (n-C12:0) [periplasm] → 2-Acyl-sn-glycero-3-phosphoglycerol (n-C12:0) [cytosol]

16. 2-Acyl-sn-glycero-3-phosphoglycerol (n-C14:0) transporter via facilitated diffusion (periplasm)
   2-Acyl-sn-glycero-3-phosphoglycerol (n-C14:0) [periplasm] → 2-Acyl-sn-glycero-3-phosphoglycerol (n-C14:0) [cytosol]

17. 2-Acyl-sn-glycero-3-phosphoglycerol (n-C14:1) transporter via facilitated diffusion (periplasm)
   2-Acyl-sn-glycero-3-phosphoglycerol (n-C14:1) [periplasm] → 2-Acyl-sn-glycero-3-phosphoglycerol (n-C14:1) [cytosol]

18. 2-Acyl-sn-glycero-3-phosphoglycerol (n-C16:1) transporter via facilitated diffusion (periplasm)
   2-Acyl-sn-glycero-3-phosphoglycerol (n-C16:1) [periplasm] → 2-Acyl-sn-glycero-3-phosphoglycerol (n-C16:1) [cytosol]

19. 2-Acyl-sn-glycero-3-phosphoglycerol (n-C18:0) transporter via facilitated diffusion (periplasm)
   2-Acyl-sn-glycero-3-phosphoglycerol (n-C18:0) [periplasm] → 2-Acyl-sn-glycero-3-phosphoglycerol (n-C18:0) [cytosol]

20. 2-Acyl-sn-glycero-3-phosphoglycerol (n-C18:1) transporter via facilitated diffusion (periplasm)
   2-Acyl-sn-glycero-3-phosphoglycerol (n-C18:1) [periplasm] → 2-Acyl-sn-glycero-3-phosphoglycerol (n-C18:1) [cytosol]

21. 2DHGLCNkt tpp
   H+ [periplasm] + 2-Dehydro-D-gluconate [periplasm] → H+ [cytosol] + 2-Dehydro-D-gluconate [cytosol]

22. D Glycerate 2 phosphate phosphate antiporter periplasm
   Phosphate [cytosol] + D-Glycerate 2-phosphate [periplasm] → D-Glycerate 2-phosphate [cytosol] + Phosphate [periplasm]

23. 3 Phospho D glycerate phosphate antiporter periplasm
   Phosphate [cytosol] + 3-Phospho-D-glycerate [periplasm] → 3-Phospho-D-glycerate [cytosol] + Phosphate [periplasm]

24. 4-hydroxybenzoaldehyde transport in via proton symport  (periplasm)
   H+ [periplasm] + 4-Hydroxybenzaldehyde [periplasm] → H+ [cytosol] + 4-Hydroxybenzaldehyde [cytosol]

25. 4 hydroxyphenylacetate transport in via proton symport periplasm
   H+ [periplasm] + 4-Hydroxyphenylacetate [periplasm] → H+ [cytosol] + 4-Hydroxyphenylacetate [cytosol]
   Genes: WP_075079566.1 or WP_075081128.1

26. 4-hydroxy-L-threonine transport
   H+ [periplasm] + 4-Hydroxy-L-threonine [periplasm] ⇌ 4-Hydroxy-L-threonine [cytosol] + H+ [cytosol]

27. N-acetylneuraminate proton symport (periplasm)
   N-Acetylneuraminate [periplasm] + H+ [periplasm] → N-Acetylneuraminate [cytosol] + H+ [cytosol]
   Genes: WP_075080073.1

28. Cisaconitate transport periplasm
   Cis-Aconitate [periplasm] → Cis-Aconitate [cytosol]

29. Acetate reversible transport via proton symport (periplasm)
   Acetate [periplasm] + H+ [periplasm] ⇌ Acetate [cytosol] + H+ [cytosol]
   Genes: WP_084400538.1

30. Adenine transport via proton symport (reversible) (periplasm)
   Adenine [periplasm] + H+ [periplasm] ⇌ Adenine [cytosol] + H+ [cytosol]
   Genes: WP_075080808.1

31. D-alanyl-D-alanine (DalaDala) transport via ABC system (periplasm)
   ATP [cytosol] + H2O [cytosol] + D-Alanyl-D-alanine [periplasm] → ADP [cytosol] + D-Alanyl-D-alanine [cytosol] + H+ [cytosol] + Phosphate [cytosol]
   Genes: WP_075079365.1 and WP_075079366.1 and WP_075079367.1 and WP_075079460.1 and WP_084400395.1

32. Arbutin transport via PEP:Pyr PTS (periplasm)
   Phosphoenolpyruvate [cytosol] + Arbutin [periplasm] → Arbutin 6-phosphate [cytosol] + Pyruvate [cytosol]
   Genes: WP_075077389.1 and WP_075079394.1 and WP_075079395.1

33. L-arginine transport via ABC system (periplasm), EC 3.6.3.21
   ATP [cytosol] + H2O [cytosol] + L-Arginine [periplasm] → ADP [cytosol] + L-Arginine [cytosol] + H+ [cytosol] + Phosphate [cytosol]
   Genes: WP_075080625.1 and WP_084400299.1

34. Arsenite transporter via sodium antiport (periplasm)
   Arsenite [cytosol] + Sodium [periplasm] → Sodium [cytosol] + Arsenite [periplasm]

35. Arsenate reversible transport via symport (periplasm)
   H+ [periplasm] + Arsenate [periplasm] ⇌ Arsenate [cytosol] + H+ [cytosol]
   Genes: WP_084400262.1

36. Aspartate transport via proton symport (2 H) (periplasm)
   L-Aspartate [periplasm] + 2 H+ [periplasm] → L-Aspartate [cytosol] + 2 H+ [cytosol]
   Genes: WP_084400538.1

37. L-aspartate transport in via proton symport (periplasm)
   L-Aspartate [periplasm] + H+ [periplasm] → L-Aspartate [cytosol] + H+ [cytosol]
   Genes: WP_075077732.1

38. Benzyl alcohol transport in via proton symport (periplasm)
   H+ [periplasm] + Benzyl alcohol [periplasm] → H+ [cytosol] + Benzyl alcohol [cytosol]

39. Benzoate transport in via proton symport (periplasm)
   H+ [periplasm] + Benzoate [periplasm] → H+ [cytosol] + Benzoate [cytosol]
   Genes: WP_084400538.1

40. Calcium transport via ABC system (periplasm), EC 3.6.3.8
   ATP [cytosol] + H2O [cytosol] + Calcium [periplasm] → ADP [cytosol] + Calcium [cytosol] + H+ [cytosol] + Phosphate [cytosol]
   Genes: WP_075077426.1 or WP_075081136.1

41. Cellobiose transport via PEPPyr PTS
   Phosphoenolpyruvate [cytosol] + Cellobiose [extracellular space] → Pyruvate [cytosol] + 6pgg c [cytosol]

42. L-Cysteinylglycine (Cys-Gly) transport via ABC system (periplasm)
   ATP [cytosol] + H2O [cytosol] + Cys-Gly [periplasm] → ADP [cytosol] + Cys-Gly [cytosol] + H+ [cytosol] + Phosphate [cytosol]
   Genes: WP_075079365.1 and WP_075079366.1 and WP_075079367.1 and WP_075079460.1 and WP_084400395.1

43. Chitobiose transport via PEP:Pyr PTS (periplasm)
   Phosphoenolpyruvate [cytosol] + N,N'-diacetylchitobiose [periplasm] → Diacetylchitobiose-6-phosphate [cytosol] + Pyruvate [cytosol]
   Genes: WP_075079394.1

44. CO2 transporter via diffusion (periplasm)
   CO2 [periplasm] ⇌ CO2 [cytosol]
   Genes: none (spontaneous)

45. Coprogen transport via ABC system (periplasm)
   ATP [cytosol] + H2O [cytosol] + Coprogen [periplasm] → ADP [cytosol] + Coprogen [cytosol] + H+ [cytosol] + Phosphate [cytosol]

46. D-alanine transport in via proton symport (periplasm)
   D-Alanine [periplasm] + H+ [periplasm] → D-Alanine [cytosol] + H+ [cytosol]

47. D-arabinose transport via proton antiport (periplasm)
   H+ [periplasm] + D Arabinose [cytosol] → H+ [cytosol] + D Arabinose [periplasm]
   Genes: WP_075077414.1

48. Deoxy D ribose transport via proton symport periplasm
   H+ [periplasm] + Deoxyribose [periplasm] ⇌ H+ [cytosol] + Deoxyribose [cytosol]

49. 1-deoxy-d-xyluose transport
   H+ [periplasm] + 1-deoxy-D-xylulose [periplasm] → 1-deoxy-D-xylulose [cytosol] + H+ [cytosol]

50. Ethanol reversible transport via diffusion (periplasm)
   Ethanol [periplasm] ⇌ Ethanol [cytosol]
   Genes: none (spontaneous)

51. Ferrioxamine E fe transport via ABC system periplasm
   ATP [cytosol] + H2O [cytosol] + Ferrioxamine-E-fe [periplasm] → ADP [cytosol] + H+ [cytosol] + Phosphate [cytosol] + Ferrioxamine-E-fe [cytosol]

52. Ferrioxamine E facilitated transport periplasm
   Ferrioxamine-E [periplasm] ⇌ Ferrioxamine-E [cytosol]

53. Formamide transport
   Formamide [cytosol] ⇌ Formamide [periplasm]

54. Fumarate transport via proton symport (2 H) (periplasm)
   Fumarate [periplasm] + 2 H+ [periplasm] → Fumarate [cytosol] + 2 H+ [cytosol]
   Genes: WP_084400538.1

55. D-galactose transport in via proton symport (periplasm)
   D-Galactose [periplasm] + H+ [periplasm] → D-Galactose [cytosol] + H+ [cytosol]
   Genes: WP_075078992.1

56. D-galacturonate transport via proton symport, reversible (periplasm)
   D-Galacturonate [periplasm] + H+ [periplasm] ⇌ D-Galacturonate [cytosol] + H+ [cytosol]
   Genes: WP_075079368.1 or WP_084400631.1

57. D-glucose transport in via proton symport (periplasm)
   D-Glucose [periplasm] + H+ [periplasm] → D-Glucose [cytosol] + H+ [cytosol]
   Genes: WP_075078992.1

58. D-glucuronate transport via proton symport, reversible (periplasm)
   D-Glucuronate [periplasm] + H+ [periplasm] ⇌ D-Glucuronate [cytosol] + H+ [cytosol]
   Genes: WP_075079368.1 or WP_084400631.1

59. L-glutamine transport via ABC system (periplasm), EC 3.6.3.21
   ATP [cytosol] + H2O [cytosol] + L-Glutamine [periplasm] → ADP [cytosol] + L-Glutamine [cytosol] + H+ [cytosol] + Phosphate [cytosol]
   Genes: (WP_075080625.1 and WP_084400299.1) or (WP_075077561.1 and WP_075079225.1 and WP_075079858.1)

60. L-glutamate transport via proton symport, reversible (periplasm)
   L-Glutamate [periplasm] + H+ [periplasm] ⇌ L-Glutamate [cytosol] + H+ [cytosol]
   Genes: WP_075077732.1

61. Na+/glutamate symport (periplasm)
   L-Glutamate [periplasm] + Sodium [periplasm] → L-Glutamate [cytosol] + Sodium [cytosol]
   Genes: WP_075081134.1

62. Glycerol transport via channel (periplasm)
   Glycerol [cytosol] ⇌ Glycerol [periplasm]
   Genes: none (spontaneous)

63. Guanine transport in via proton symport (periplasm)
   Guanine [periplasm] + H+ [periplasm] → Guanine [cytosol] + H+ [cytosol]
   Genes: WP_075080808.1

64. H2O transport via diffusion (periplasm)
   H2O [periplasm] ⇌ H2O [cytosol]
   Genes: none (spontaneous)

65. H2s transport (periplasm)
   Hydrogen sulfide [cytosol] → Hydrogen sulfide [periplasm]
   Genes: none (spontaneous)

66. Hydrogen transport diffusion (periplasm)
   H2 [periplasm] ⇌ H2 [cytosol]
   Genes: none (spontaneous)

67. L-histidine transport via ABC system (periplasm), EC 3.6.3.21
   ATP [cytosol] + H2O [cytosol] + L-Histidine [periplasm] → ADP [cytosol] + H+ [cytosol] + L-Histidine [cytosol] + Phosphate [cytosol]
   Genes: WP_075080625.1 and WP_084400299.1

68. L-histidine reversible transport via proton symport (periplasm)
   H+ [periplasm] + L-Histidine [periplasm] ⇌ H+ [cytosol] + L-Histidine [cytosol]

69. Hypoxanthine transport in via proton symport (periplasm)
   H+ [periplasm] + Hypoxanthine [periplasm] → H+ [cytosol] + Hypoxanthine [cytosol]
   Genes: WP_075080808.1

70. ICITt kt
   H+ [periplasm] + Isocitrate [periplasm] ⇌ H+ [cytosol] + Isocitrate [cytosol]

71. Na+/myo-inositol symporter (periplasm)
   Myo-Inositol [periplasm] + Sodium [periplasm] → Myo-Inositol [cytosol] + Sodium [cytosol]
   Genes: WP_075078829.1

72. KDO(2)-lipid IV A transport via ABC system (periplasm)
   ATP [cytosol] + H2O [cytosol] + KDO(2)-lipid IV(A) [cytosol] → ADP [cytosol] + H+ [cytosol] + Phosphate [cytosol] + KDO(2)-lipid IV(A) [periplasm]
   Genes: WP_075081105.1

73. L-lysine transport via ABC system (periplasm), EC 3.6.3.21
   ATP [cytosol] + H2O [cytosol] + L-Lysine [periplasm] → ADP [cytosol] + H+ [cytosol] + L-Lysine [cytosol] + Phosphate [cytosol]
   Genes: WP_075080625.1 and WP_084400299.1

74. L-Lyxose transport via proton symport (periplasm)
   H+ [periplasm] + L-Lyxose [periplasm] → H+ [cytosol] + L-Lyxose [cytosol]
   Genes: WP_075078804.1

75. D-Malate transport via proton symport (2 H) (periplasm)
   2 H+ [periplasm] + D-Malate [periplasm] → 2 H+ [cytosol] + D-Malate [cytosol]
   Genes: WP_084400538.1

76. Malate transport via proton symport (2 H) (periplasm)
   2 H+ [periplasm] + L-Malate [periplasm] → 2 H+ [cytosol] + L-Malate [cytosol]
   Genes: WP_084400538.1

77. Melibiose transport in via symport (periplasm)
   H+ [periplasm] + Melibiose [periplasm] → H+ [cytosol] + Melibiose [cytosol]
   Genes: WP_075078123.1 or WP_075080570.1

78. Methanol reversible transport via diffusion (periplasm)
   Methanol [periplasm] ⇌ Methanol [cytosol]
   Genes: none (spontaneous)

79. Manganese (Mn+2) transport in via proton symport (periplasm)
   H+ [periplasm] + Mn2+ [periplasm] → H+ [cytosol] + Mn2+ [cytosol]
   Genes: WP_075079202.1 and WP_075079245.1 and WP_075080673.1

80. Nitrogen exchange, diffusion (periplasm)
   Nitrogen [periplasm] ⇌ Nitrogen [cytosol]

81. Nitrate transport in via proton symport (periplasm)
   H+ [periplasm] + Nitrate [periplasm] → H+ [cytosol] + Nitrate [cytosol]

82. Oxaloacetate transport via proton symport 2 H  periplasm
   2 H+ [periplasm] + Oxaloacetate [periplasm] → 2 H+ [cytosol] + Oxaloacetate [cytosol]
   Genes: WP_084400538.1

83. Orotate transport via proton symport (2 H) (periplasm)
   2 H+ [periplasm] + Orotate [periplasm] → 2 H+ [cytosol] + Orotate [cytosol]
   Genes: WP_084400538.1

84. Phosphatidate transport via ABC system (n-C12:0, periplasm)
   ATP [cytosol] + H2O [cytosol] + 1,2-didodecanoyl-sn-glycerol 3-phosphate [cytosol] → ADP [cytosol] + H+ [cytosol] + Phosphate [cytosol] + 1,2-didodecanoyl-sn-glycerol 3-phosphate [periplasm]
   Genes: WP_075081105.1

85. Phosphatidate transport via ABC system (n-C14:0, periplasm)
   ATP [cytosol] + H2O [cytosol] + 1,2-ditetradecanoyl-sn-glycerol 3-phosphate [cytosol] → ADP [cytosol] + H+ [cytosol] + Phosphate [cytosol] + 1,2-ditetradecanoyl-sn-glycerol 3-phosphate [periplasm]
   Genes: WP_075081105.1

86. Phosphatidate transport via ABC system (n-C14:1, periplasm)
   ATP [cytosol] + H2O [cytosol] + 1,2-ditetradec-7-enoyl-sn-glycerol 3-phosphate [cytosol] → ADP [cytosol] + H+ [cytosol] + Phosphate [cytosol] + 1,2-ditetradec-7-enoyl-sn-glycerol 3-phosphate [periplasm]
   Genes: WP_075081105.1

87. Phosphatidate transport via ABC system (n-C16:0, periplasm)
   ATP [cytosol] + H2O [cytosol] + 1,2-dihexadecanoyl-sn-glycerol 3-phosphate [cytosol] → ADP [cytosol] + H+ [cytosol] + Phosphate [cytosol] + 1,2-dihexadecanoyl-sn-glycerol 3-phosphate [periplasm]
   Genes: WP_075081105.1

88. Phosphatidate transport via ABC system (n-C16:1, periplasm)
   ATP [cytosol] + H2O [cytosol] + 1,2-dihexadec-9-enoyl-sn-glycerol 3-phosphate [cytosol] → ADP [cytosol] + H+ [cytosol] + Phosphate [cytosol] + 1,2-dihexadec-9-enoyl-sn-glycerol 3-phosphate [periplasm]
   Genes: WP_075081105.1

89. Phosphatidate transport via ABC system (n-C18:0, periplasm)
   ATP [cytosol] + H2O [cytosol] + 1,2-dioctadecanoyl-sn-glycerol 3-phosphate [cytosol] → ADP [cytosol] + H+ [cytosol] + Phosphate [cytosol] + 1,2-dioctadecanoyl-sn-glycerol 3-phosphate [periplasm]
   Genes: WP_075081105.1

90. Phosphatidate transport via ABC system (n-C18:1, periplasm)
   ATP [cytosol] + H2O [cytosol] + 1,2-dioctadec-11-enoyl-sn-glycerol 3-phosphate [cytosol] → ADP [cytosol] + H+ [cytosol] + Phosphate [cytosol] + 1,2-dioctadec-11-enoyl-sn-glycerol 3-phosphate [periplasm]
   Genes: WP_075081105.1

91. Phenylacetic acid transport via sodium symport MSF
   Sodium [periplasm] + Phenylacetic acid [periplasm] ⇌ Sodium [cytosol] + Phenylacetic acid [cytosol]

92. Phosphatidylethanolamine transport via ABC system (n-C12:0, periplasm)
   ATP [cytosol] + H2O [cytosol] + Phosphatidylethanolamine (didodecanoyl, n-C12:0) [cytosol] → ADP [cytosol] + H+ [cytosol] + Phosphate [cytosol] + Phosphatidylethanolamine (didodecanoyl, n-C12:0) [periplasm]
   Genes: WP_075081105.1

93. Phosphatidylethanolamine transport via ABC system (n-C14:0, periplasm)
   ATP [cytosol] + H2O [cytosol] + Phosphatidylethanolamine (ditetradecanoyl, n-C14:0) [cytosol] → ADP [cytosol] + H+ [cytosol] + Phosphate [cytosol] + Phosphatidylethanolamine (ditetradecanoyl, n-C14:0) [periplasm]
   Genes: WP_075081105.1

94. Phosphatidylethanolamine transport via ABC system (n-C14:1, periplasm)
   ATP [cytosol] + H2O [cytosol] + Phosphatidylethanolamine (ditetradec-7-enoyl, n-C14:1) [cytosol] → ADP [cytosol] + H+ [cytosol] + Phosphate [cytosol] + Phosphatidylethanolamine (ditetradec-7-enoyl, n-C14:1) [periplasm]
   Genes: WP_075081105.1

95. Phosphatidylethanolamine transport via ABC system (n-C16:0, periplasm)
   ATP [cytosol] + H2O [cytosol] + Phosphatidylethanolamine (dihexadecanoyl, n-C16:0) [cytosol] → ADP [cytosol] + H+ [cytosol] + Phosphate [cytosol] + Phosphatidylethanolamine (dihexadecanoyl, n-C16:0) [periplasm]
   Genes: WP_075081105.1

96. Phosphatidylethanolamine transport via ABC system (n-C16:1, periplasm)
   ATP [cytosol] + H2O [cytosol] + Phosphatidylethanolamine (dihexadec-9enoyl, n-C16:1) [cytosol] → ADP [cytosol] + H+ [cytosol] + Phosphate [cytosol] + Phosphatidylethanolamine (dihexadec-9enoyl, n-C16:1) [periplasm]
   Genes: WP_075081105.1

97. Phosphatidylethanolamine transport via ABC system (n-C18:0, periplasm)
   ATP [cytosol] + H2O [cytosol] + Phosphatidylethanolamine (dioctadecanoyl, n-C18:0) [cytosol] → ADP [cytosol] + H+ [cytosol] + Phosphate [cytosol] + Phosphatidylethanolamine (dioctadecanoyl, n-C18:0) [periplasm]
   Genes: WP_075081105.1

98. Phosphatidylethanolamine transport via ABC system (n-C18:1, periplasm)
   ATP [cytosol] + H2O [cytosol] + Phosphatidylethanolamine (dioctadec-11-enoyl, n-C18:1) [cytosol] → ADP [cytosol] + H+ [cytosol] + Phosphate [cytosol] + Phosphatidylethanolamine (dioctadec-11-enoyl, n-C18:1) [periplasm]
   Genes: WP_075081105.1

99. Phosphatidylglycerol transport via ABC system (n-C12:0, periplasm)
   ATP [cytosol] + H2O [cytosol] + Phosphatidylglycerol (didodecanoyl, n-C12:0) [cytosol] → ADP [cytosol] + H+ [cytosol] + Phosphate [cytosol] + Phosphatidylglycerol (didodecanoyl, n-C12:0) [periplasm]
   Genes: WP_075081105.1

100. Phosphatidylglycerol transport via ABC system (n-C14:0, periplasm)
   ATP [cytosol] + H2O [cytosol] + Phosphatidylglycerol (ditetradecanoyl, n-C14:0) [cytosol] → ADP [cytosol] + H+ [cytosol] + Phosphate [cytosol] + Phosphatidylglycerol (ditetradecanoyl, n-C14:0) [periplasm]
   Genes: WP_075081105.1

101. Phosphatidylglycerol transport via ABC system (n-C14:1, periplasm)
   ATP [cytosol] + H2O [cytosol] + Phosphatidylglycerol (ditetradec-7-enoyl, n-C14:1) [cytosol] → ADP [cytosol] + H+ [cytosol] + Phosphate [cytosol] + Phosphatidylglycerol (ditetradec-7-enoyl, n-C14:1) [periplasm]
   Genes: WP_075081105.1

102. Phosphatidylglycerol transport via ABC system (n-C16:0, periplasm)
   ATP [cytosol] + H2O [cytosol] + Phosphatidylglycerol (dihexadecanoyl, n-C16:0) [cytosol] → ADP [cytosol] + H+ [cytosol] + Phosphate [cytosol] + Phosphatidylglycerol (dihexadecanoyl, n-C16:0) [periplasm]
   Genes: WP_075081105.1

103. Phosphatidylglycerol transport via ABC system (n-C16:1, periplasm)
   ATP [cytosol] + H2O [cytosol] + Phosphatidylglycerol (dihexadec-9-enoyl, n-C16:1) [cytosol] → ADP [cytosol] + H+ [cytosol] + Phosphate [cytosol] + Phosphatidylglycerol (dihexadec-9-enoyl, n-C16:1) [periplasm]
   Genes: WP_075081105.1

104. Phosphatidylglycerol transport via ABC system (n-C18:0, periplasm)
   ATP [cytosol] + H2O [cytosol] + Phosphatidylglycerol (dioctadecanoyl, n-C18:0) [cytosol] → ADP [cytosol] + H+ [cytosol] + Phosphate [cytosol] + Phosphatidylglycerol (dioctadecanoyl, n-C18:0) [periplasm]
   Genes: WP_075081105.1

105. Phosphatidylglycerol transport via ABC system (n-C18:1, periplasm)
   ATP [cytosol] + H2O [cytosol] + Phosphatidylglycerol (dioctadec-11-enoyl, n-C18:1) [cytosol] → ADP [cytosol] + H+ [cytosol] + Phosphate [cytosol] + Phosphatidylglycerol (dioctadec-11-enoyl, n-C18:1) [periplasm]
   Genes: WP_075081105.1

106. Phosphatidylglycerophosphate transport via ABC system (n-C12:0, periplasm)
   ATP [cytosol] + H2O [cytosol] + Phosphatidylglycerophosphate (didodecanoyl, n-C12:0) [cytosol] → ADP [cytosol] + H+ [cytosol] + Phosphate [cytosol] + Phosphatidylglycerophosphate (didodecanoyl, n-C12:0) [periplasm]
   Genes: WP_075081105.1

107. Phosphatidylglycerophosphate transport via ABC system (n-C14:0, periplasm)
   ATP [cytosol] + H2O [cytosol] + Phosphatidylglycerophosphate (ditetradecanoyl, n-C14:0) [cytosol] → ADP [cytosol] + H+ [cytosol] + Phosphate [cytosol] + Phosphatidylglycerophosphate (ditetradecanoyl, n-C14:0) [periplasm]
   Genes: WP_075081105.1

108. Phosphatidylglycerophosphate transport via ABC system (n-C14:1, periplasm)
   ATP [cytosol] + H2O [cytosol] + Phosphatidylglycerophosphate (ditetradec-7-enoyl, n-C14:1) [cytosol] → ADP [cytosol] + H+ [cytosol] + Phosphate [cytosol] + Phosphatidylglycerophosphate (ditetradec-7-enoyl, n-C14:1) [periplasm]
   Genes: WP_075081105.1

109. Phosphatidylglycerophosphate transport via ABC system (n-C16:0, periplasm)
   ATP [cytosol] + H2O [cytosol] + Phosphatidylglycerophosphate (dihexadecanoyl, n-C16:0) [cytosol] → ADP [cytosol] + H+ [cytosol] + Phosphate [cytosol] + Phosphatidylglycerophosphate (dihexadecanoyl, n-C16:0) [periplasm]
   Genes: WP_075081105.1

110. Phosphatidylglycerophosphate transport via ABC system (n-C16:1, periplasm)
   ATP [cytosol] + H2O [cytosol] + Phosphatidylglycerophosphate (dihexadec-9-enoyl, n-C16:1) [cytosol] → ADP [cytosol] + H+ [cytosol] + Phosphate [cytosol] + Phosphatidylglycerophosphate (dihexadec-9-enoyl, n-C16:1) [periplasm]
   Genes: WP_075081105.1

111. Phosphatidylglycerophosphate transport via ABC system (n-C18:0, periplasm)
   ATP [cytosol] + H2O [cytosol] + Phosphatidylglycerophosphate (dioctadecanoyl, n-C18:0) [cytosol] → ADP [cytosol] + H+ [cytosol] + Phosphate [cytosol] + Phosphatidylglycerophosphate (dioctadecanoyl, n-C18:0) [periplasm]
   Genes: WP_075081105.1

112. Phosphatidylglycerophosphate transport via ABC system (n-C18:1, periplasm)
   ATP [cytosol] + H2O [cytosol] + Phosphatidylglycerophosphate (dioctadec-11-enoyl, n-C18:1) [cytosol] → ADP [cytosol] + H+ [cytosol] + Phosphate [cytosol] + Phosphatidylglycerophosphate (dioctadec-11-enoyl, n-C18:1) [periplasm]
   Genes: WP_075081105.1

113. Protoheme transport via ABC system (periplasm), EC 3.6.3.41
   ATP [cytosol] + H2O [cytosol] + Protoheme [cytosol] → ADP [cytosol] + H+ [cytosol] + Phosphate [cytosol] + Protoheme [periplasm]
   Genes: WP_075079138.1 and WP_075079139.1 and WP_075079774.1

114. Inorganic diphosphatase (one proton translocation) (periplasm), EC 3.6.1.1
   H2O [cytosol] + Diphosphate [cytosol] → 2 Phosphate [cytosol] + H+ [periplasm]
   Genes: WP_075080794.1

115. Na+/Propionate symporter (periplasm)
   Sodium [periplasm] + Propionate (n-C3:0) [periplasm] → Sodium [cytosol] + Propionate (n-C3:0) [cytosol]
   Genes: WP_075078363.1 or WP_075080362.1

116. L-proline reversible transport via proton symport (periplasm)
   H+ [periplasm] + L-Proline [periplasm] ⇌ H+ [cytosol] + L-Proline [cytosol]

117. Na+/Proline-L symporter (periplasm)
   Sodium [periplasm] + L-Proline [periplasm] → Sodium [cytosol] + L-Proline [cytosol]
   Genes: WP_075078363.1 or WP_075080362.1

118. Putrescine transport via ABC system (periplasm), EC 3.6.3.31
   ATP [cytosol] + H2O [cytosol] + Putrescine [periplasm] → ADP [cytosol] + H+ [cytosol] + Phosphate [cytosol] + Putrescine [cytosol]
   Genes: WP_075077924.1 and WP_075078879.1 and WP_075078880.1 and WP_075078881.1

119. L-rhamnose transport via proton symport (periplasm)
   H+ [periplasm] + L-Rhamnose [periplasm] → H+ [cytosol] + L-Rhamnose [cytosol]
   Genes: WP_075078804.1

120. Salicin transport via PEPPyr  periplasm
   Phosphoenolpyruvate [cytosol] + Salicin [periplasm] → Pyruvate [cytosol] + Salicin 6-phosphate [cytosol]

121. Sulfite transport via ABC system (periplasm)
   ATP [cytosol] + H2O [cytosol] + Sulfite [periplasm] → ADP [cytosol] + H+ [cytosol] + Phosphate [cytosol] + Sulfite [cytosol]
   Genes: WP_075079491.1 and WP_075079492.1 and WP_075079493.1 and WP_084400695.1

122. D Tartrate facilitated transport periplasm
   D-tartrate [periplasm] ⇌ D-tartrate [cytosol]

123. Cadmium (Cd+2) transport out via proton antiport (periplasm)
   Cadmium [cytosol] + H+ [periplasm] + Potassium [periplasm] → H+ [cytosol] + Potassium [cytosol] + Cadmium [periplasm]
   Genes: WP_075077456.1 and WP_075078968.1 and WP_075078969.1 and WP_084400115.1

124. Ammonium transport out via K+ antiport (periplasm)
   Potassium [cytosol] + Ammonium [periplasm] → Ammonium [cytosol] + Potassium [periplasm]
   Genes: WP_075078747.1

125. Cobalt transport out via proton antiporter (periplasm)
   Co2+ [cytosol] + H+ [periplasm] + Potassium [periplasm] → H+ [cytosol] + Potassium [cytosol] + Co2+ [periplasm]
   Genes: WP_075077456.1 and WP_075078968.1 and WP_075078969.1 and WP_084400115.1

126. Iron(II) transport out via antiport (periplasm)
   Fe2+ [cytosol] + H+ [periplasm] + Potassium [periplasm] → H+ [cytosol] + Potassium [cytosol] + Fe2+ [periplasm]
   Genes: WP_075077456.1 and WP_075078968.1 and WP_075078969.1 and WP_084400115.1

127. Nickel transport out via antiport (periplasm)
   Nickel [cytosol] + H+ [periplasm] + Potassium [periplasm] → H+ [cytosol] + Potassium [cytosol] + Nickel [periplasm]
   Genes: WP_075077456.1 and WP_075078968.1 and WP_075078969.1 and WP_084400115.1

128. Zinc transport out via antiport (periplasm)
   Zinc [cytosol] + H+ [periplasm] + Potassium [periplasm] → H+ [cytosol] + Potassium [cytosol] + Zinc [periplasm]
   Genes: WP_075077456.1 and WP_075078968.1 and WP_075078969.1 and WP_084400115.1

129. Citrate transport via succinate antiport (periplasm)
   Succinate [cytosol] + Citrate [periplasm] → Citrate [cytosol] + Succinate [periplasm]

130. Succinate transport via proton symport (2 H) (periplasm)
   2 H+ [periplasm] + Succinate [periplasm] → 2 H+ [cytosol] + Succinate [cytosol]
   Genes: WP_084400538.1

131. Chromate transport via ABC system (periplasm)
   ATP [cytosol] + H2O [cytosol] + Chromate [periplasm] → ADP [cytosol] + H+ [cytosol] + Phosphate [cytosol] + Chromate [cytosol]
   Genes: WP_075079491.1 and WP_075079492.1 and WP_075079493.1 and WP_084400695.1

132. Chromate transport out via proton antiport (cytoplasm to periplasm)
   H+ [periplasm] + Chromate [cytosol] → H+ [cytosol] + Chromate [periplasm]
   Genes: WP_075078932.1 and WP_075080755.1

133. Indole transport via proton symport, irreversible (periplasm)
   H+ [cytosol] + Indole [cytosol] → H+ [periplasm] + Indole [periplasm]
   Genes: WP_075081161.1 or (WP_075081161.1 and WP_075081459.1) or (WP_075078926.1 and WP_075080420.1 and WP_075081161.1) or (WP_075080420.1 and WP_075081161.1 and WP_075081459.1)

134. Indole transport via proton symport, reversible (periplasm)
   H+ [periplasm] + Indole [periplasm] ⇌ H+ [cytosol] + Indole [cytosol]

135. Spermidine transport via ABC system (periplasm), EC 3.6.3.31
   ATP [cytosol] + H2O [cytosol] + Spermidine [periplasm] → ADP [cytosol] + H+ [cytosol] + Phosphate [cytosol] + Spermidine [cytosol]
   Genes: WP_075077924.1 and WP_075078879.1 and WP_075078880.1 and WP_075078881.1

136. Spermidine transport out via proton antiport (periplasm)
   Spermidine [cytosol] + H+ [periplasm] → H+ [cytosol] + Spermidine [periplasm]